Novobiocin biosynthesis - Desulfuromonas soudanensis
KEGG pathway des00401
Organism: Desulfuromonas soudanensis (Prokaryotes > Bacteria > Thermodesulfobacteriota > Desulfuromonas)
Projected from a reference pathway through KEGG orthologs, so not all of it need apply to this organism.
Class: Metabolism > Biosynthesis of other secondary metabolites

Reactions
* L-Tyrosine <=> 3-(4-Hydroxyphenyl)pyruvate. L-Tyrosine + 2-Oxoglutarate <=> 3-(4-Hydroxyphenyl)pyruvate + L-Glutamate (R00734, EC 2.6.1.1, 2.6.1.9). Catalysed by histidinol-phosphate aminotransferase: hisC (DSOUD_0280); aspartate aminotransferase: DSOUD_1379.
* Prephenate => 3-(4-Hydroxyphenyl)pyruvate. Prephenate + NAD+ <=> 3-(4-Hydroxyphenyl)pyruvate + CO2 + NADH + H+ (R01728, EC 1.3.1.12). Catalysed by prephenate dehydrogenase: tyrA (DSOUD_1381).
